# C5-Branched dibasic acid metabolism - Escherichia coli BL21(DE3)
KEGG pathway ebl00660
Organism: Escherichia coli BL21(DE3) (Prokaryotes > Bacteria > Enterobacteria > Escherichia)
Projected from a reference pathway through KEGG orthologs, so not all of it need apply to this organism.
Class: Metabolism > Carbohydrate metabolism

Isoleucine biosynthesis, pyruvate => 2-oxobutanoate (module M00535, partly present)
1) Pyruvate => (R)-2-Methylmalate. Reaction R07399. No gene is listed for this step.
2) (R)-2-Methylmalate <=> 2-Methylmaleate. (R)-2-Methylmalate <=> 2-Methylmaleate + H2O (R03896, EC 4.2.1.35). Catalysed by 3-isopropylmalate/(R)-2-methylmalate dehydratase large subunit: leuC (ECD_00074); 3-isopropylmalate/(R)-2-methylmalate dehydratase small subunit: leuD (ECD_00073).
3) 2-Methylmaleate <=> D-erythro-3-Methylmalate. 2-Methylmaleate + H2O <=> D-erythro-3-Methylmalate (R03898, EC 4.2.1.35). Catalysed by 3-isopropylmalate/(R)-2-methylmalate dehydratase large subunit: leuC; 3-isopropylmalate/(R)-2-methylmalate dehydratase small subunit: leuD.
4) D-erythro-3-Methylmalate <=> 2-Oxobutanoate. 2-Oxobutanoate + CO2 + NADH + H+ <=> D-erythro-3-Methylmalate + NAD+ (R00994, EC 1.1.1.85). Catalysed by 3-isopropylmalate dehydrogenase: leuB (ECD_00075).

Further reactions
* Pyruvate => (S)-2-Acetolactate. (S)-2-Acetolactate + CO2 <=> 2 Pyruvate (R00226, EC 2.2.1.6). Catalysed by acetolactate synthase I/II/III large subunit: ilvI (ECD_00079), ilvB (ECD_03555), ilvG (ECD_03646); acetolactate synthase I/III small subunit: ilvH (ECD_00080), ilvN (ECD_03554); acetolactate synthase II small subunit: ilvM (ECD_03647).
* Itaconate <=> Itaconyl-CoA. ATP + Itaconate + CoA <=> ADP + Orthophosphate + Itaconyl-CoA (R02404, EC 6.2.1.5). Catalysed by succinyl-CoA synthetase alpha subunit: sucD (ECD_00688); succinyl-CoA synthetase beta subunit: sucC (ECD_00687).
